Organism: Puma concolor. Proteins placed by automatic annotation (unreviewed entries).

Member: phosphoenolpyruvate carboxykinase (GTP) (EC 4.1.1.32). Genes: PCK2 (A0A6P6HGH0), PCK1 (A0A6P6IHP9)
  oxaloacetate + GTP = phosphoenolpyruvate + GDP + CO2 [RHEA:10388]
  L-seryl-[protein] + GTP = O-phospho-L-seryl-[protein] + GDP + H(+) [RHEA:64020]
Member: fructose-bisphosphatase (EC 3.1.3.11). Genes: LOC112868583 (A0A6P6IGQ9)
  beta-D-fructose 1,6-bisphosphate + H2O = beta-D-fructose 6-phosphate + phosphate [RHEA:11064]
Member: glucose-6-phosphatase (EC 3.1.3.9). Genes: G6PC2 (A0A6P6GWT9), G6PC (A0A6P6HDJ8)
  D-glucose 6-phosphate + H2O = D-glucose + phosphate [RHEA:16689]
Member: triose-phosphate isomerase (EC 5.3.1.1); methylglyoxal synthase (EC 4.2.3.3). Genes: TPI1 (A0A6P6IEU8)
  D-glyceraldehyde 3-phosphate = dihydroxyacetone phosphate [RHEA:18585]
  dihydroxyacetone phosphate = methylglyoxal + phosphate [RHEA:17937]
Member: pyruvate carboxylase (EC 6.4.1.1). Genes: PC (A0A6P6H680)
  hydrogencarbonate + pyruvate + ATP = oxaloacetate + ADP + phosphate + H(+) [RHEA:20844]
Other members. Genes: G6PC3 (A0A6P6HCF5)

Pathway: gluconeogenesis (carbohydrate biosynthesis) in Puma concolor.
